# Gem
Organism: Mus musculus (translated from human by orthology)
Modification: phosphorylation
Evidence: text mining, prediction, high-throughput screens or automatic expansion of pathway diagrams; not curated as such by hand; the effect may be indirect
Protein name: GTP-binding protein GEM

Proteins and sites reported downstream:
Dck: Ser74 [REACH; PMID 23648290]
Jun: Ser73 [REACH, Sparser; PMID 25240403]
Tp53: Ser18 [REACH; PMID 27551445, 27713122]
Trp53: Ser18 [REACH; PMID 27551445, 27713122]